Organism: Sulfitobacter brevis. Proteins placed by automatic annotation (unreviewed entries).

Other members. Genes: SAMN04488523_107125 (A0A1I2APG9)

Pathway: methylamine degradation (one-carbon metabolism) in Sulfitobacter brevis.
